One subsystem of Gut microbiome atlas model msp_1361, a genome-scale metabolic model of unclassified Porphyromonas (metagenomic species pangenome msp_1361): 7 reactions.
The model file names no subsystems; reactions are grouped by the subsystem or pathway that their identifiers have in BiGG, VMH, KEGG or MetaCyc, so a group may be only a fragment of its pathway.

reaction | equation | compartment | EC | gene rule | PMID
Nalpha-(beta-alanyl)-L-histidine hydrolase | H2O + Carnosine <-> beta-Alanine + L-Histidine | cytosol | 3.4.13.3, 3.4.13.20 | - | -
L-Histidine ammonia-lyase | L-Histidine <-> NH3 + Urocanate | cytosol | 4.3.1.3 | - | -
4-imidazolone-5-propanoate amidohydrolase | H2O + 4-Imidazolone-5-propanoate -> N-Formimino-L-glutamate | cytosol | 3.5.2.7 | - | -
4,5-Dihydro-4-oxo-5-imidazolepropanoate hydro-lyase | 4-Imidazolone-5-propanoate -> H2O + Urocanate | cytosol | 4.2.1.49 | - | -
5-Amino-2-oxopentanoate:2-oxoglutarate aminotransferase | 2-Oxoglutarate + L-histidinol-phosphate <-> L-Glutamate + imidazole acetol-phosphate | cytosol | 2.6.1.9 | - | -
Imidazole acetaldehyde:NAD+ oxidoreductase | H2O + NAD + Imidazole acetaldehyde -> NADH + 2 H+ + 4-Imidazoleacetate | cytosol | 1.2.1.3 | - | -
Imidazole-glycerol-3-phosphate synthase | L-Glutamine + phosphoribulosylformimino-AICAR-phosphate -> L-Glutamate + H+ + D-erythro-imidazol-glycerol-phosphate + AICAR | cytosol | 2.4.2.-, 4.1.3.-, 4.3.2.10 | - | -

Subsystem: Histidine metabolism